# RNA processing > pre-mRNA splicing > U6-associated LSm accessory ribonucleoprotein complex > component LSm4

Organism: Schrenkiella parvula
Source: MapMan bin assignment (PLAZA 5.0)

Genes assigned to this bin (2):
- Sp2g20890
- Sp3g04360

Identifier: 16.2.3.4
Parent bin: RNA processing > pre-mRNA splicing > U6-associated LSm accessory ribonucleoprotein complex
